Cell Envelope Biosynthesis in Methylophilus rhizosphaerae CBMB127
Subsystem of EMBL GEMs Methylophilus rhizosphaerae CBMB127, a genome-scale metabolic model of Methylophilus rhizosphaerae CBMB127. It holds 105 reactions and 35 genes.
The model file names no subsystems; reactions are grouped by the subsystem or pathway that their identifiers have in BiGG, VMH, KEGG or MetaCyc, so a group may be only a fragment of its pathway.

1. 3-oxoacyl-[acyl-carrier-protein] reductase (n-C4:0) (3OAR40), EC 1.1.1.100
   Acetoacetyl-ACP + H+ + NADPH <-> (3R)-3-Hydroxyacyl-[acyl-carrier protein] + NADP+  (cytosol)
   Genes: WP_091470645.1 or WP_091470681.1 or WP_091471980.1

2. 3-hydroxyacyl-[acyl-carrier-protein] dehydratase (n-C4:0) (3HAD40), EC 4.2.1.58
   (3R)-3-Hydroxyacyl-[acyl-carrier protein] -> But-2-enoyl-[acyl-carrier protein] + H2O  (cytosol)
   Genes: WP_091469035.1 or WP_091470902.1

3. Enoyl-[acyl-carrier-protein] reductase (NADH) (n-C4:0) (EAR40x), EC 2.3.1.-
   But-2-enoyl-[acyl-carrier protein] + H+ + NADH -> Butyryl-ACP (n-C4:0ACP) + NAD+  (cytosol)
   Genes: WP_091470544.1

4. 3-oxoacyl-[acyl-carrier-protein] synthase (n-C6:0) (3OAS60), EC 2.3.1.86
   Butyryl-ACP (n-C4:0ACP) + H+ + Malonyl-[acyl-carrier protein] -> 3-Oxohexanoyl-[acyl-carrier protein] + Acyl carrier protein + CO2  (cytosol)
   Genes: WP_091470642.1 or WP_091470900.1 or WP_091472226.1

5. 3-oxoacyl-[acyl-carrier-protein] reductase (n-C6:0) (3OAR60), EC 2.3.1.86
   3-Oxohexanoyl-[acyl-carrier protein] + H+ + NADPH <-> (R)-3-Hydroxyhexanoyl-[acyl-carrier protein] + NADP+  (cytosol)
   Genes: WP_091470645.1 or WP_091470681.1 or WP_091471980.1

6. 3-hydroxyacyl-[acyl-carrier-protein] dehydratase (n-C6:0) (3HAD60), EC 4.2.1.59
   (R)-3-Hydroxyhexanoyl-[acyl-carrier protein] -> H2O + Trans-Hex-2-enoyl-[acyl-carrier protein]  (cytosol)
   Genes: WP_091469035.1 or WP_091470902.1

7. Enoyl-[acyl-carrier-protein] reductase (NADH) (n-C6:0) (EAR60x), EC 2.3.1.-
   H+ + NADH + Trans-Hex-2-enoyl-[acyl-carrier protein] -> Hexanoyl-ACP (n-C6:0ACP) + NAD+  (cytosol)
   Genes: WP_091470544.1

8. 3-oxoacyl-[acyl-carrier-protein] synthase (n-C8:0) (3OAS80), EC 2.3.1.86
   H+ + Hexanoyl-ACP (n-C6:0ACP) + Malonyl-[acyl-carrier protein] -> 3-Oxooctanoyl-[acyl-carrier protein] + Acyl carrier protein + CO2  (cytosol)
   Genes: WP_091470642.1 or WP_091470900.1 or WP_091472226.1

9. 3-oxoacyl-[acyl-carrier-protein] reductase (n-C8:0) (3OAR80), EC 2.3.1.86
   3-Oxooctanoyl-[acyl-carrier protein] + H+ + NADPH <-> (R)-3-Hydroxyoctanoyl-[acyl-carrier protein] + NADP+  (cytosol)
   Genes: WP_091470645.1 or WP_091470681.1 or WP_091471980.1

10. 3-hydroxyacyl-[acyl-carrier-protein] dehydratase (n-C8:0) (3HAD80), EC 4.2.1.59
   (R)-3-Hydroxyoctanoyl-[acyl-carrier protein] -> H2O + Trans-Oct-2-enoyl-[acyl-carrier protein]  (cytosol)
   Genes: WP_091469035.1 or WP_091470902.1

11. Enoyl-[acyl-carrier-protein] reductase (NADH) (n-C8:0) (EAR80x), EC 2.3.1.-
   H+ + NADH + Trans-Oct-2-enoyl-[acyl-carrier protein] -> NAD+ + Octanoyl-ACP (n-C8:0ACP)  (cytosol)
   Genes: WP_091470544.1

12. 3-oxoacyl-[acyl-carrier-protein] synthase (n-C10:0) (3OAS100), EC 2.3.1.86
   H+ + Malonyl-[acyl-carrier protein] + Octanoyl-ACP (n-C8:0ACP) -> 3-Oxodecanoyl-[acyl-carrier protein] + Acyl carrier protein + CO2  (cytosol)
   Genes: WP_091470642.1 or WP_091470900.1 or WP_091472226.1

13. 3-oxoacyl-[acyl-carrier-protein] reductase (n-C10:0) (3OAR100), EC 2.3.1.86
   3-Oxodecanoyl-[acyl-carrier protein] + H+ + NADPH <-> (R)-3-Hydroxydecanoyl-[acyl-carrier protein] + NADP+  (cytosol)
   Genes: WP_091470645.1 or WP_091470681.1 or WP_091471980.1

14. 3-hydroxyacyl-[acyl-carrier-protein] dehydratase (n-C10:0) (3HAD100), EC 4.2.1.59
   (R)-3-Hydroxydecanoyl-[acyl-carrier protein] -> H2O + Trans-Dec-2-enoyl-[acyl-carrier protein]  (cytosol)
   Genes: WP_091469035.1 or WP_091470902.1

15. Enoyl-[acyl-carrier-protein] reductase (NADH) (n-C10:0) (EAR100x), EC 2.3.1.-
   H+ + NADH + Trans-Dec-2-enoyl-[acyl-carrier protein] -> Decanoyl-ACP (n-C10:0ACP) + NAD+  (cytosol)
   Genes: WP_091470544.1

16. 3-oxoacyl-[acyl-carrier-protein] synthase (n-C12:0) (3OAS120), EC 2.3.1.86
   Decanoyl-ACP (n-C10:0ACP) + H+ + Malonyl-[acyl-carrier protein] -> 3-Oxododecanoyl-[acyl-carrier protein] + Acyl carrier protein + CO2  (cytosol)
   Genes: WP_091470642.1 or WP_091470900.1 or WP_091472226.1

17. 3-oxoacyl-[acyl-carrier-protein] reductase (n-C12:0) (3OAR120), EC 2.3.1.86
   3-Oxododecanoyl-[acyl-carrier protein] + H+ + NADPH <-> (R)-3-Hydroxydodecanoyl-[acyl-carrier protein] + NADP+  (cytosol)
   Genes: WP_091470645.1 or WP_091470681.1 or WP_091471980.1

18. 3-hydroxyacyl-[acyl-carrier-protein] dehydratase (n-C12:0) (3HAD120), EC 4.2.1.59
   (R)-3-Hydroxydodecanoyl-[acyl-carrier protein] -> H2O + Trans-Dodec-2-enoyl-[acyl-carrier protein]  (cytosol)
   Genes: WP_091469035.1 or WP_091470902.1

19. Enoyl-[acyl-carrier-protein] reductase (NADH) (n-C12:0) (EAR120x), EC 2.3.1.-
   H+ + NADH + Trans-Dodec-2-enoyl-[acyl-carrier protein] -> Dodecanoyl-ACP (n-C12:0ACP) + NAD+  (cytosol)
   Genes: WP_091470544.1

20. 3-oxoacyl-[acyl-carrier-protein] synthase (n-C14:0) (3OAS140), EC 2.3.1.86
   Dodecanoyl-ACP (n-C12:0ACP) + H+ + Malonyl-[acyl-carrier protein] -> 3-Oxotetradecanoyl-[acyl-carrier protein] + Acyl carrier protein + CO2  (cytosol)
   Genes: WP_091470642.1 or WP_091470900.1 or WP_091472226.1

21. 3-oxoacyl-[acyl-carrier-protein] reductase (n-C14:0) (3OAR140), EC 2.3.1.86
   3-Oxotetradecanoyl-[acyl-carrier protein] + H+ + NADPH <-> (R)-3-Hydroxytetradecanoyl-[acyl-carrier protein] + NADP+  (cytosol)
   Genes: WP_091470645.1 or WP_091470681.1 or WP_091471980.1

22. 3-hydroxyacyl-[acyl-carrier-protein] dehydratase (n-C14:0) (3HAD140), EC 4.2.1.59
   (R)-3-Hydroxytetradecanoyl-[acyl-carrier protein] -> H2O + Trans-Tetradec-2-enoyl-[acyl-carrier protein]  (cytosol)
   Genes: WP_091469035.1 or WP_091470902.1

23. Enoyl-[acyl-carrier-protein] reductase (NADH) (n-C14:0) (EAR140x), EC 2.3.1.-
   H+ + NADH + Trans-Tetradec-2-enoyl-[acyl-carrier protein] -> Myristoyl-ACP (n-C14:0ACP) + NAD+  (cytosol)
   Genes: WP_091470544.1

24. 3-oxoacyl-[acyl-carrier-protein] synthase (n-C16:0) (3OAS160), EC 2.3.1.86
   H+ + Malonyl-[acyl-carrier protein] + Myristoyl-ACP (n-C14:0ACP) -> 3-Oxohexadecanoyl-[acyl-carrier protein] + Acyl carrier protein + CO2  (cytosol)
   Genes: WP_091470642.1 or WP_091470900.1 or WP_091472226.1

25. 3-oxoacyl-[acyl-carrier-protein] reductase (n-C16:0) (3OAR160), EC 2.3.1.86
   3-Oxohexadecanoyl-[acyl-carrier protein] + H+ + NADPH <-> R-3-hydroxypalmitoyl-[acyl-carrier protein] + NADP+  (cytosol)
   Genes: WP_091470645.1 or WP_091470681.1 or WP_091471980.1

26. 3-hydroxyacyl-[acyl-carrier-protein] dehydratase (n-C16:0) (3HAD160), EC 4.2.1.59
   R-3-hydroxypalmitoyl-[acyl-carrier protein] -> H2O + Trans-Hexadec-2-enoyl-[acyl-carrier protein]  (cytosol)
   Genes: WP_091469035.1 or WP_091470902.1

27. Enoyl-[acyl-carrier-protein] reductase (NADH) (n-C16:0) (EAR160x), EC 1.3.1.9
   H+ + NADH + Trans-Hexadec-2-enoyl-[acyl-carrier protein] -> NAD+ + Palmitoyl-ACP (n-C16:0ACP)  (cytosol)
   Genes: WP_091470544.1

28. 3-oxoacyl-[acyl-carrier-protein] synthase (n-C18:0) (3OAS180), EC 2.3.1.41
   H+ + Malonyl-[acyl-carrier protein] + Palmitoyl-ACP (n-C16:0ACP) -> 3-Oxooctadecanoyl-[acyl-carrier protein] + Acyl carrier protein + CO2  (cytosol)
   Genes: WP_091470642.1 or WP_091470900.1 or WP_091472226.1

29. 3-oxoacyl-[acyl-carrier-protein] reductase (n-C18:0) (3OAR180), EC 1.1.1.100
   3-Oxooctadecanoyl-[acyl-carrier protein] + H+ + NADPH <-> (R)-3-Hydroxyoctadecanoyl-[acyl-carrier protein] + NADP+  (cytosol)
   Genes: WP_091470645.1 or WP_091470681.1 or WP_091471980.1

30. 3-hydroxyacyl-[acyl-carrier-protein] dehydratase (n-C18:0) (3HAD180), EC 4.2.1.61
   (R)-3-Hydroxyoctadecanoyl-[acyl-carrier protein] -> H2O + Trans-octadec-2-enoyl-[acyl-carrier protein]  (cytosol)
   Genes: WP_091469035.1 or WP_091470902.1

31. Enoyl-[acyl-carrier-protein] reductase (NADH) (n-C18:0) (EAR180x), EC 1.3.1.9
   H+ + NADH + Trans-octadec-2-enoyl-[acyl-carrier protein] -> NAD+ + Octadecanoyl-ACP (n-C18:0ACP)  (cytosol)
   Genes: WP_091470544.1

32. Enoyl-[acyl-carrier-protein] reductase (NADPH) (n-C18:0) (EAR180y), EC 1.3.1.10
   H+ + NADPH + Trans-octadec-2-enoyl-[acyl-carrier protein] -> NADP+ + Octadecanoyl-ACP (n-C18:0ACP)  (cytosol)
   Genes: WP_091470544.1

33. Acyl-[acyl-carrier-protein] synthetase (n-C14:0) (AACPS1), EC 6.2.1.20
   Acyl carrier protein + ATP + Tetradecanoate (n-C14:0) -> AMP + Myristoyl-ACP (n-C14:0ACP) + Diphosphate  (cytosol)
   Genes: WP_091472267.1

34. Acyl-[acyl-carrier-protein] synthetase  (n-C14:1) (AACPS2), EC 6.2.1.20
   Acyl carrier protein + ATP + Tetradecenoate (n-C14:1) -> AMP + Diphosphate + Cis-tetradec-7-enoyl-[acyl-carrier protein] (n-C14:1)  (cytosol)
   Genes: WP_091472267.1

35. 3-oxoacyl-[acyl-carrier-protein] synthase (n-C16:1) (3OAS161), EC 2.3.1.41
   H+ + Malonyl-[acyl-carrier protein] + Cis-tetradec-7-enoyl-[acyl-carrier protein] (n-C14:1) -> 3-oxo-cis-palm-9-eoyl-[acyl-carrier protein] + Acyl carrier protein + CO2  (cytosol)
   Genes: WP_091470642.1 or WP_091470900.1 or WP_091472226.1

36. 3-oxoacyl-[acyl-carrier-protein] reductase (n-C16:1) (3OAR161), EC 1.1.1.100
   3-oxo-cis-palm-9-eoyl-[acyl-carrier protein] + H+ + NADPH -> (R)-3-hydroxy-cis-palm-9-eoyl-[acyl-carrier protein] + NADP+  (cytosol)
   Genes: WP_091470645.1 or WP_091470681.1 or WP_091471980.1

37. 3-hydroxyacyl-[acyl-carrier-protein] dehydratase (n-C16:1) (3HAD161), EC 4.2.1.61
   (R)-3-hydroxy-cis-palm-9-eoyl-[acyl-carrier protein] -> H2O + Trans-3-cis-9-palmitoleoyl-[acyl-carrier protein]  (cytosol)
   Genes: WP_091469035.1 or WP_091470902.1

38. Enoyl-[acyl-carrier-protein] reductase (NADH) (n-C16:1) (EAR161x), EC 1.3.1.9
   H+ + NADH + Trans-3-cis-9-palmitoleoyl-[acyl-carrier protein] -> Cis-hexadec-9-enoyl-[acyl-carrier protein] (n-C16:1) + NAD+  (cytosol)
   Genes: WP_091470544.1

39. 3-oxoacyl-[acyl-carrier-protein] synthase (n-C18:1) (3OAS181), EC 2.3.1.179
   H+ + Cis-hexadec-9-enoyl-[acyl-carrier protein] (n-C16:1) + Malonyl-[acyl-carrier protein] -> 3-oxo-cis-vacc-11-enoyl-[acyl-carrier protein] + Acyl carrier protein + CO2  (cytosol)
   Genes: WP_091470642.1 or WP_091470900.1 or WP_091472226.1

40. 3-oxoacyl-[acyl-carrier-protein] reductase (n-C18:1) (3OAR181), EC 1.1.1.100
   3-oxo-cis-vacc-11-enoyl-[acyl-carrier protein] + H+ + NADPH -> (R)-3-hydroxy-cis-vacc-11-enoyl-[acyl-carrier protein] + NADP+  (cytosol)
   Genes: WP_091470645.1 or WP_091470681.1 or WP_091471980.1

41. 3-hydroxyacyl-[acyl-carrier-protein] dehydratase (n-C18:1) (3HAD181), EC 4.2.1.61
   (R)-3-hydroxy-cis-vacc-11-enoyl-[acyl-carrier protein] -> H2O + Trans-3-cis-11-vacceoyl-[acyl-carrier protein]  (cytosol)
   Genes: WP_091469035.1 or WP_091470902.1

42. Enoyl-[acyl-carrier-protein] reductase (NADH) (n-C18:1) (EAR181x), EC 1.3.1.9
   H+ + NADH + Trans-3-cis-11-vacceoyl-[acyl-carrier protein] -> NAD+ + Cis-octadec-11-enoyl-[acyl-carrier protein] (n-C18:1)  (cytosol)
   Genes: WP_091470544.1

43. Enoyl-[acyl-carrier-protein] reductase (NADPH) (n-C18:1) (EAR181y), EC 1.3.1.10
   H+ + NADPH + Trans-3-cis-11-vacceoyl-[acyl-carrier protein] -> NADP+ + Cis-octadec-11-enoyl-[acyl-carrier protein] (n-C18:1)  (cytosol)
   Genes: WP_091470544.1

44. Acyl-[acyl-carrier-protein] synthetase  (n-C16:0) (AACPS3), EC 6.2.1.20
   Acyl carrier protein + ATP + Hexadecanoate (n-C16:0) -> AMP + Palmitoyl-ACP (n-C16:0ACP) + Diphosphate  (cytosol)
   Genes: WP_091472267.1

45. Acyl-[acyl-carrier-protein] synthetase  (n-C16:1) (AACPS4)
   Acyl carrier protein + ATP + Hexadecenoate (n-C16:1) -> AMP + Cis-hexadec-9-enoyl-[acyl-carrier protein] (n-C16:1) + Diphosphate  (cytosol)
   Genes: WP_091472267.1

46. Acyl-[acyl-carrier-protein] synthetase  (n-C18:1) (AACPS5)
   Acyl carrier protein + ATP + Octadecenoate (n-C18:1) -> AMP + Cis-octadec-11-enoyl-[acyl-carrier protein] (n-C18:1) + Diphosphate  (cytosol)
   Genes: WP_091472267.1

47. Acyl-[acyl-carrier-protein] synthetase  (n-C18:0) (AACPS6), EC 6.2.1.20
   Acyl carrier protein + ATP + Octadecanoate (n-C18:0) -> AMP + Octadecanoyl-ACP (n-C18:0ACP) + Diphosphate  (cytosol)
   Genes: WP_091472267.1

48. Acyl-[acyl-carrier-protein] synthetase  (n-C12:0) (AACPS7), EC 6.2.1.
   Acyl carrier protein + ATP + Dodecanoate (n-C12:0) -> AMP + Dodecanoyl-ACP (n-C12:0ACP) + Diphosphate  (cytosol)
   Genes: WP_091472267.1

49. Acyl-[acyl-carrier-protein] synthetase  (n-C10:0) (AACPS8), EC 6.2.1.20
   Acyl carrier protein + ATP + Decanoate (n-C10:0) -> AMP + Decanoyl-ACP (n-C10:0ACP) + Diphosphate  (cytosol)
   Genes: WP_091472267.1

50. Fatty-acyl-ACP hydrolase (FA100ACPHi), EC 3.1.2.21
   Decanoyl-ACP (n-C10:0ACP) + H2O -> Acyl carrier protein + Decanoate (n-C10:0) + H+  (cytosol)

51. Acyl-[acyl-carrier-protein] synthetase  (n-C8:0) (AACPS9), EC 6.2.1.
   Acyl carrier protein + ATP + Octanoate (n-C8:0) -> AMP + Octanoyl-ACP (n-C8:0ACP) + Diphosphate  (cytosol)
   Genes: WP_091472267.1

52. Fatty-acyl-ACP hydrolase (FA80ACPHi), EC 3.1.2.21
   H2O + Octanoyl-ACP (n-C8:0ACP) -> Acyl carrier protein + H+ + Octanoate (n-C8:0)  (cytosol)

53. Enoyl-[acyl-carrier-protein] reductase (NADPH) (n-C16:1) (EAR161y), EC 1.3.1.10
   H+ + NADPH + Trans-3-cis-9-palmitoleoyl-[acyl-carrier protein] -> Cis-hexadec-9-enoyl-[acyl-carrier protein] (n-C16:1) + NADP+  (cytosol)
   Genes: WP_091470544.1

54. Enoyl-[acyl-carrier-protein] reductase (NADPH) (n-C16:0) (EAR160y), EC 1.3.1.10
   H+ + NADPH + Trans-Hexadec-2-enoyl-[acyl-carrier protein] -> NADP+ + Palmitoyl-ACP (n-C16:0ACP)  (cytosol)
   Genes: WP_091470544.1

55. Enoyl-[acyl-carrier-protein] reductase (NADPH) (n-C14:0) (EAR140y), EC 2.3.1.86
   H+ + NADPH + Trans-Tetradec-2-enoyl-[acyl-carrier protein] -> Myristoyl-ACP (n-C14:0ACP) + NADP+  (cytosol)
   Genes: WP_091470544.1

56. Enoyl-[acyl-carrier-protein] reductase (NADPH) (n-C12:0) (EAR120y), EC 2.3.1.86
   H+ + NADPH + Trans-Dodec-2-enoyl-[acyl-carrier protein] -> Dodecanoyl-ACP (n-C12:0ACP) + NADP+  (cytosol)
   Genes: WP_091470544.1

57. Enoyl-[acyl-carrier-protein] reductase (NADPH) (n-C10:0) (EAR100y), EC 2.3.1.86
   H+ + NADPH + Trans-Dec-2-enoyl-[acyl-carrier protein] -> Decanoyl-ACP (n-C10:0ACP) + NADP+  (cytosol)
   Genes: WP_091470544.1

58. Trans-2-decenoyl-ACP isomerase (T2DECAI)
   Trans-Dec-2-enoyl-[acyl-carrier protein] <-> Cis-dec-3-enoyl-[acyl-carrier protein] (n-C10:1)  (cytosol)
   Genes: WP_091470902.1

59. 3-oxoacyl-[acyl-carrier-protein] synthase (n-C12:1) (3OAS121), EC 2.3.1.41
   Cis-dec-3-enoyl-[acyl-carrier protein] (n-C10:1) + H+ + Malonyl-[acyl-carrier protein] -> 3-oxo-cis-dodec-5-enoyl-[acyl-carrier protein] + Acyl carrier protein + CO2  (cytosol)
   Genes: WP_091470642.1 or WP_091470900.1 or WP_091472226.1

60. 3-oxoacyl-[acyl-carrier-protein] reductase (n-C12:1) (3OAR121), EC 1.1.1.100
   3-oxo-cis-dodec-5-enoyl-[acyl-carrier protein] + H+ + NADPH -> (R)-3-hydroxy-cis-dodec-5-enoyl-[acyl-carrier protein] + NADP+  (cytosol)
   Genes: WP_091470645.1 or WP_091470681.1 or WP_091471980.1

61. 3-hydroxyacyl-[acyl-carrier-protein] dehydratase (n-C12:1) (3HAD121), EC 4.2.1.61
   (R)-3-hydroxy-cis-dodec-5-enoyl-[acyl-carrier protein] -> H2O + Trans-3-cis-5-dodecenoyl-[acyl-carrier protein]  (cytosol)
   Genes: WP_091469035.1 or WP_091470902.1

62. Enoyl-[acyl-carrier-protein] reductase (NADH) (n-C12:1) (EAR121x), EC 1.3.1.9
   H+ + NADH + Trans-3-cis-5-dodecenoyl-[acyl-carrier protein] -> Cis-dodec-5-enoyl-[acyl-carrier protein] (n-C12:1) + NAD+  (cytosol)
   Genes: WP_091470544.1

63. 3-oxoacyl-[acyl-carrier-protein] synthase (n-C14:1) (3OAS141), EC 2.3.1.41
   Cis-dodec-5-enoyl-[acyl-carrier protein] (n-C12:1) + H+ + Malonyl-[acyl-carrier protein] -> 3-oxo-cis-myristol-7-eoyl-[acyl-carrier protein] + Acyl carrier protein + CO2  (cytosol)
   Genes: WP_091470642.1 or WP_091470900.1 or WP_091472226.1

64. 3-oxoacyl-[acyl-carrier-protein] reductase (n-C14:1) (3OAR141), EC 1.1.1.100
   3-oxo-cis-myristol-7-eoyl-[acyl-carrier protein] + H+ + NADPH -> (R)-3-hydroxy-cis-myristol-7-eoyl-[acyl-carrier protein] + NADP+  (cytosol)
   Genes: WP_091470645.1 or WP_091470681.1 or WP_091471980.1

65. 3-hydroxyacyl-[acyl-carrier-protein] dehydratase (n-C14:1) (3HAD141), EC 4.2.1.61
   (R)-3-hydroxy-cis-myristol-7-eoyl-[acyl-carrier protein] -> H2O + Trans-3-cis-7-myristoleoyl-[acyl-carrier protein]  (cytosol)
   Genes: WP_091469035.1 or WP_091470902.1

66. Enoyl-[acyl-carrier-protein] reductase (NADH) (n-C14:1) (EAR141x), EC 1.3.1.9
   H+ + NADH + Trans-3-cis-7-myristoleoyl-[acyl-carrier protein] -> NAD+ + Cis-tetradec-7-enoyl-[acyl-carrier protein] (n-C14:1)  (cytosol)
   Genes: WP_091470544.1

67. Enoyl-[acyl-carrier-protein] reductase (NADPH) (n-C14:1) (EAR141y), EC 1.3.1.10
   H+ + NADPH + Trans-3-cis-7-myristoleoyl-[acyl-carrier protein] -> NADP+ + Cis-tetradec-7-enoyl-[acyl-carrier protein] (n-C14:1)  (cytosol)
   Genes: WP_091470544.1

68. Enoyl-[acyl-carrier-protein] reductase (NADPH) (n-C12:1) (EAR121y), EC 1.3.1.10
   H+ + NADPH + Trans-3-cis-5-dodecenoyl-[acyl-carrier protein] -> Cis-dodec-5-enoyl-[acyl-carrier protein] (n-C12:1) + NADP+  (cytosol)
   Genes: WP_091470544.1

69. Enoyl-[acyl-carrier-protein] reductase (NADPH) (n-C8:0) (EAR80y), EC 2.3.1.86
   H+ + NADPH + Trans-Oct-2-enoyl-[acyl-carrier protein] -> NADP+ + Octanoyl-ACP (n-C8:0ACP)  (cytosol)
   Genes: WP_091470544.1

70. Enoyl-[acyl-carrier-protein] reductase (NADPH) (n-C6:0) (EAR60y), EC 2.3.1.86
   H+ + NADPH + Trans-Hex-2-enoyl-[acyl-carrier protein] -> Hexanoyl-ACP (n-C6:0ACP) + NADP+  (cytosol)
   Genes: WP_091470544.1

71. Enoyl-[acyl-carrier-protein] reductase (NADPH) (n-C4:0) (EAR40y), EC 2.3.1.86
   But-2-enoyl-[acyl-carrier protein] + H+ + NADPH -> Butyryl-ACP (n-C4:0ACP) + NADP+  (cytosol)
   Genes: WP_091470544.1

72. D-alanine-D-alanine ligase (reversible) (ALAALAr), EC 6.3.2.4
   2 D-Alanine + ATP <-> ADP + D-Alanyl-D-alanine + H+ + Phosphate  (cytosol)
   Genes: WP_091468218.1

73. UDP-N-acetylmuramoyl-L-alanyl-D-glutamyl-meso-2,6-diaminopimeloyl-D-alanyl-D-alanine synthetase (UGMDDS), EC 6.3.2.10
   D-Alanyl-D-alanine + ATP + UDP-N-acetylmuramoyl-L-alanyl-D-gamma-glutamyl-meso-2,6-diaminopimelate -> ADP + H+ + Phosphate + UDP-N-acetylmuramoyl-L-alanyl-D-glutamyl-meso-2,6-diaminopimeloyl-D-alanyl-D-alanine  (cytosol)
   Genes: WP_091471668.1

74. Phospho-N-acetylmuramoyl-pentapeptide-transferase (meso-2,6-diaminopimelate) (PAPPT3), EC 2.7.8.13
   Undecaprenyl phosphate + UDP-N-acetylmuramoyl-L-alanyl-D-glutamyl-meso-2,6-diaminopimeloyl-D-alanyl-D-alanine -> Undecaprenyl-diphospho-N-acetylmuramoyl-L-alanyl-D-glutamyl-meso-2,6-diaminopimeloyl-D-alanyl-D-alanine + UMP  (cytosol)
   Genes: WP_091471669.1

75. UDP-N-acetylglucosamine-N-acetylmuramyl-(pentapeptide)pyrophosphoryl-undecaprenol N-acetylglucosamine transferase (UAGPT3), EC 2.4.1.227
   UDP-N-acetyl-D-glucosamine + Undecaprenyl-diphospho-N-acetylmuramoyl-L-alanyl-D-glutamyl-meso-2,6-diaminopimeloyl-D-alanyl-D-alanine -> H+ + Undecaprenyl-diphospho-N-acetylmuramoyl-(N-acetylglucosamine)-L-ala-D-glu-meso-2,6-diaminopimeloyl-D-ala-D-ala + UDP  (cytosol)
   Genes: WP_091471672.1

76. Fatty-acid-CoA thioesterase (tetradecanoate) (FACOAE140), EC 3.1.2.2
   H2O + Tetradecanoyl-CoA (n-C14:0CoA) -> CoA + H+ + Tetradecanoate (n-C14:0)  (cytosol)

77. Fatty-acid-CoA ligase (tetradecenoate transport via vectoral Co-A coupling) (FACOAL141t2pp)
   ATP [cytosol] + CoA [cytosol] + H+ [periplasm] + Tetradecenoate (n-C14:1) [periplasm] -> AMP [cytosol] + H+ [cytosol] + Diphosphate [cytosol] + Tetradecenoyl-CoA (n-C14:1CoA) [cytosol]

78. Fatty-acid-CoA thioesterase (tetradecenoate) (FACOAE141)
   H2O + Tetradecenoyl-CoA (n-C14:1CoA) -> CoA + H+ + Tetradecenoate (n-C14:1)  (cytosol)

79. Fatty-acid-CoA ligase (hexadecenoate transport via vectoral Co-A coupling) (FACOAL161t2pp)
   ATP [cytosol] + CoA [cytosol] + H+ [periplasm] + Hexadecenoate (n-C16:1) [periplasm] -> AMP [cytosol] + H+ [cytosol] + Hexadecenoyl-CoA (n-C16:1CoA) [cytosol] + Diphosphate [cytosol]

80. Fatty-acid-CoA thioesterase (hexadecenoate) (FACOAE161)
   H2O + Hexadecenoyl-CoA (n-C16:1CoA) -> CoA + H+ + Hexadecenoate (n-C16:1)  (cytosol)

81. Glucosamine-1-phosphate N-acetyltransferase (G1PACT), EC 2.3.1.157
   Acetyl-CoA + D-Glucosamine 1-phosphate -> N-Acetyl-D-glucosamine 1-phosphate + CoA + H+  (cytosol)
   Genes: WP_091472197.1

82. UDP-N-acetylglucosamine diphosphorylase (UAGDP), EC 2.7.7.23
   N-Acetyl-D-glucosamine 1-phosphate + H+ + UTP -> Diphosphate + UDP-N-acetyl-D-glucosamine  (cytosol)
   Genes: WP_091472197.1

83. UDP-N-acetylglucosamine 1-carboxyvinyltransferase (UAGCVT), EC 2.5.1.7
   Phosphoenolpyruvate + UDP-N-acetyl-D-glucosamine -> Phosphate + UDP-N-acetyl-3-O-(1-carboxyvinyl)-D-glucosamine  (cytosol)
   Genes: WP_091471966.1

84. UDP-N-acetylenolpyruvoylglucosamine reductase (UAPGR), EC 1.3.1.98
   H+ + NADPH + UDP-N-acetyl-3-O-(1-carboxyvinyl)-D-glucosamine -> NADP+ + UDP-N-acetylmuramate  (cytosol)
   Genes: WP_091471674.1

85. UDP-N-acetylmuramoyl-L-alanine synthetase (UAMAS), EC 6.3.2.8
   L-Alanine + ATP + UDP-N-acetylmuramate -> ADP + H+ + Phosphate + UDP-N-acetylmuramoyl-L-alanine  (cytosol)
   Genes: WP_091471673.1

86. UDP-N-acetylmuramoyl-L-alanyl-D-glutamate synthetase (UAMAGS), EC 6.3.2.9
   ATP + D-Glutamate + UDP-N-acetylmuramoyl-L-alanine -> ADP + H+ + Phosphate + UDP-N-acetylmuramoyl-L-alanyl-D-glutamate  (cytosol)
   Genes: WP_091471670.1

87. UDP-N-acetylmuramoyl-L-alanyl-D-glutamyl-meso-2,6-diaminopimelate synthetase (UAAGDS), EC 6.3.2.13
   Meso-2,6-Diaminoheptanedioate + ATP + UDP-N-acetylmuramoyl-L-alanyl-D-glutamate -> ADP + H+ + Phosphate + UDP-N-acetylmuramoyl-L-alanyl-D-gamma-glutamyl-meso-2,6-diaminopimelate  (cytosol)
   Genes: WP_091471667.1

88. Alpha-D-glucose cytidylyltransferase (G1PCTYT), EC 2.7.7.33
   CTP + D-Glucose 1-phosphate + H+ <-> Diphosphate + CDP-glucose  (cytosol)

89. CDP glucose 4 6 dehydratase (CDPGLC46DH), EC 4.2.1.45
   CDP-glucose -> H2O + CDP-4-dehydro-6-deoxy-D-glucose  (cytosol)

90. CDP 4 dehydro 6 deoxyglucose reductase (CDP4D6DGLCRx)
   H+ + NADH + CDP-4-dehydro-6-deoxy-D-glucose -> H2O + NAD+ + CDP-4-dehydro-3-6-dideoxy-D-glucose  (cytosol)

91. CDP abequose synthase (CDPABEQS)
   H+ + NADH + CDP-4-dehydro-3-6-dideoxy-D-glucose -> NAD+ + CDP-abequose  (cytosol)

92. Glucose-1-phosphate thymidylyltransferase (G1PTT), EC 2.7.7.24
   DTTP + D-Glucose 1-phosphate + H+ -> DTDPglucose + Diphosphate  (cytosol)
   Genes: WP_091467901.1

93. DTDPglucose 4,6-dehydratase (TDPGDH), EC 4.2.1.46
   DTDPglucose -> DTDP-4-dehydro-6-deoxy-D-glucose + H2O  (cytosol)
   Genes: WP_091467908.1 or WP_091468426.1

94. DTDP-4-dehydrorhamnose 3,5-epimerase (TDPDRE), EC 5.1.3.13
   DTDP-4-dehydro-6-deoxy-D-glucose -> DTDP-4-dehydro-6-deoxy-L-mannose  (cytosol)
   Genes: WP_091467897.1

95. DTDP-4-dehydrorhamnose reductase (TDPDRR), EC 1.1.1.133
   DTDP-4-dehydro-6-deoxy-L-mannose + H+ + NADPH -> DTDP-L-rhamnose + NADP+  (cytosol)
   Genes: WP_091467905.1

96. UTP-glucose-1-phosphate uridylyltransferase (irreversible) (GALUi), EC 2.7.7.9
   D-Glucose 1-phosphate + H+ + UTP -> Diphosphate + UDPglucose  (cytosol)
   Genes: WP_091470970.1

97. UDPglucose 6-dehydrogenase (UDPGD), EC 1.1.1.22
   H2O + 2 NAD+ + UDPglucose -> 3 H+ + 2 NADH + UDP-D-glucuronate  (cytosol)
   Genes: WP_091467927.1

98. Glutamine-fructose-6-phosphate transaminase (GF6PTA), EC 2.6.1.16
   D-Fructose 6-phosphate + L-Glutamine -> D-Glucosamine 6-phosphate + L-Glutamate  (cytosol)
   Genes: WP_091472196.1

99. Phosphoglucosamine mutase (PGAMT), EC 5.4.2.10
   D-Glucosamine 1-phosphate <-> D-Glucosamine 6-phosphate  (cytosol)
   Genes: WP_091467911.1 or WP_091471208.1

100. Glutamate racemase (GLUR), EC 5.1.1.3
   D-Glutamate <-> L-Glutamate  (cytosol)
   Genes: WP_091471780.1

101. Myo-inositol 1-phosphatase (MI1PP), EC 3.1.3.25
   H2O + 1D-myo-Inositol 1-phosphate -> Myo-Inositol + Phosphate  (cytosol)
   Genes: WP_091471112.1

102. O-antigen Acetyl-Transferase (OACT)
   Acetyl-CoA + Undecaprenyl diphosphate galactose-rhamnose-mannose-abequose -> CoA + Undecaprenyl diphosphate galactose-rhamnose-mannose-abequose-acetyl  (cytosol)

103. Undecaprenyl-diphosphatase (UDCPDP)
   H2O + Undecaprenyl diphosphate -> H+ + Phosphate + Undecaprenyl phosphate  (cytosol)
   Genes: WP_091472311.1

104. GDP-mannose phyrophosphatase (GDPMNP), EC 3.6.1.21
   GDP-D-mannose + H2O -> GMP + 2 H+ + D-Mannose 1-phosphate  (cytosol)

105. Mannose-1-phosphate guanylyltransferase (GDP) (MAN1PT2), EC 2.7.7.22
   GDP + H+ + D-Mannose 1-phosphate -> GDP-D-mannose + Phosphate  (cytosol)
   Genes: WP_091467914.1 or WP_091471250.1